Clusters of the STRING functional association network
Organism: Ovis aries

Splicing factor binding, and Mono-functional DNA-alkylating methyl methanesulfonate N-term: SF3B5, SF3B3, SF3B1, SF3B6, PHF5A
Mixed, incl. Cellularization cleavage furrow, and Rap1 signalling: KLHDC8A, TMEM71, RAPGEFL1, RAP1GAP2, CCDC18, RAB42
Mixed, incl. Eps8, SH3 domain, and Rap/ran-GAP: LOC101113881, EPS8L1, PHRF1, W5PFS5_SHEEP, ZNRD2, SIPA1
Mostly uncharacterized, incl. Lipoic acid metabolism, and Domain of unknown function (DUF4699): FAM32A, SERGEF, W5NUB3_SHEEP, C3orf33, HEATR9, TRIP10, CCDC90B, MAZ, MMP28, GAS2L2, CCDC12, SLFN11, TMEM106B, VWDE, OR51V1, LOC101106201, LOC101107469, SCIN, ZNF335, KCTD8, ETV1, ANKRD16, ARL4A, NECAB3, COQ10A, W5PIW3_SHEEP, W5PJ80_SHEEP, LIPT2, TMEM156, KLHL5, GLOD4, LIAS, SMIM14, N4BP2, CA5B, RBM47, APBB2, LIMCH1, TCTA, BEND4, SHISA3, C6H4orf19, LIPM, YIPF7, GUF1, DOK5, W5Q2E8_SHEEP, TMEM14C, LIPT1, NFXL1, C15orf61, LRRC66, CRTAM, C15orf62
Mostly uncharacterized, incl. Lipoic acid metabolism, and Domain of unknown function (DUF4699): FAM32A, SERGEF, W5NUB3_SHEEP, C3orf33, HEATR9, CCDC90B, MMP28, GAS2L2, SLFN11, TMEM106B, VWDE, SCIN, KCTD8, ETV1, NECAB3, COQ10A, W5PIW3_SHEEP, W5PJ80_SHEEP, LIPT2, TMEM156, KLHL5, GLOD4, LIAS, SMIM14, N4BP2, CA5B, RBM47, APBB2, LIMCH1, BEND4, SHISA3, C6H4orf19, LIPM, YIPF7, GUF1, W5Q2E8_SHEEP, LIPT1, NFXL1, C15orf61, LRRC66, CRTAM, C15orf62
Mostly uncharacterized, incl. Lipoic acid metabolism, and Regulator of chromosome condensation, RCC1: SERGEF, W5NUB3_SHEEP, C3orf33, HEATR9, MMP28, GAS2L2, SLFN11, TMEM106B, VWDE, SCIN, KCTD8, ETV1, COQ10A, W5PJ80_SHEEP, LIPT2, TMEM156, KLHL5, LIAS, SMIM14, N4BP2, RBM47, LIMCH1, SHISA3, LIPM, GUF1, LIPT1, C15orf61, CRTAM, C15orf62
Mostly uncharacterized, incl. Regulator of chromosome condensation, RCC1, and CUE domain: SERGEF, W5NUB3_SHEEP, HEATR9, MMP28, GAS2L2, SLFN11, TMEM106B, VWDE, SCIN, KCTD8, ETV1, COQ10A, W5PJ80_SHEEP, TMEM156, KLHL5, SMIM14, N4BP2, RBM47, LIMCH1, SHISA3, GUF1, CRTAM
Mostly uncharacterized, incl. Domain of unknown function DUF4757, and Coenzyme Q-binding protein COQ10-like: SERGEF, W5NUB3_SHEEP, HEATR9, MMP28, GAS2L2, SLFN11, TMEM106B, VWDE, SCIN, ETV1, COQ10A, W5PJ80_SHEEP, LIMCH1, SHISA3, CRTAM
Mixed, incl. Domain of unknown function DUF4757, and Coenzyme Q-binding protein COQ10-like: GAS2L2, TMEM106B, VWDE, SCIN, ETV1, COQ10A, LIMCH1, SHISA3
Mixed, incl. Schlafen family, and Regulation of systemic arterial blood pressure by baroreceptor feedback: SERGEF, HEATR9, SLFN11, W5PJ80_SHEEP, CRTAM
Mixed, incl. CUE domain, and HnRNP R/Q splicing factor: KCTD8, SMIM14, N4BP2, RBM47, GUF1
Mixed, incl. Lipoic acid metabolism, and Lipase, eukaryotic: C3orf33, LIPT2, LIAS, LIPM, LIPT1, C15orf61, C15orf62
Mixed, incl. Domain of unknown function (DUF4699), and Repressor of transcription: FAM32A, CCDC90B, NECAB3, W5PIW3_SHEEP, GLOD4, CA5B, APBB2, BEND4, C6H4orf19, YIPF7, W5Q2E8_SHEEP, NFXL1, LRRC66
Domain of unknown function (DUF4699), and Protein Yip1/4-like: W5PIW3_SHEEP, CA5B, BEND4, C6H4orf19, YIPF7
Mostly uncharacterized, incl. TMEM14 family, and DOK4/5/6, PH domain: TRIP10, MAZ, CCDC12, OR51V1, LOC101106201, LOC101107469, ZNF335, ANKRD16, ARL4A, TCTA, DOK5, TMEM14C
Mixed, incl. TMEM14 family, and HR1 rho-binding domain: TRIP10, CCDC12, ANKRD16, ARL4A, TMEM14C
U1 snRNP: SNRPD1, W5P851_SHEEP, SNRPB, SNRPA, LSM10, SNRPD2, SNRPC, SNRPF, SNRNP70, SNRPD3, SNRPD2-2, W5Q7S2_SHEEP, SNRPG
Mixed, incl. DOK4/5/6, PH domain, and Osteoclast fusion: OR51V1, LOC101107469, ZNF335, TCTA, DOK5
Mostly uncharacterized, incl. Short-chain fatty acid import, and Domain of unknown function DUF3350: ZNF410, W5NVK3_SHEEP, SNRK, W5P1J3_SHEEP, NUB1, SORCS1, TPD52L2, TBC1D1, KLF3, MCTP2, TCFL5, ANO4, SLC5A8, ATF7, OR6C75, W5QED2_SHEEP, ZFP69
Mostly uncharacterized, incl. Short-chain fatty acid import, and Domain of unknown function DUF3350: ZNF410, SNRK, NUB1, SORCS1, TPD52L2, TBC1D1, MCTP2, ANO4, SLC5A8, OR6C75, ZFP69
Mixed, incl. Short-chain fatty acid import, and Phosphoribosyltransferase C-terminal: SNRK, MCTP2, ANO4, SLC5A8, OR6C75
pICln-Sm protein complex, and Small nuclear ribonucleoprotein G: SNRPD1, W5P851_SHEEP, SNRPD2, SNRPF, SNRPD3, SNRPG
Mixed, incl. Transcription factor cyclic AMP-dependent, CRE-BP1-type, and Transcription factor-like 5/SOLH1/2: W5NVK3_SHEEP, W5P1J3_SHEEP, KLF3, TCFL5, ATF7, W5QED2_SHEEP
Mostly uncharacterized, incl. Ral protein signal transduction, and Regulation of myofibroblast differentiation: IQCC, SOD3, LOC101107001, PCMT1, NDP, GPATCH3, ZNF408, NKIRAS1, W5P4Q7_SHEEP, PELI3, W5P6G4_SHEEP, ABHD14B, SLFN14, MPV17L, TRIL, PDCD4, W5PM38_SHEEP, KCNA10, RECK, C19orf25, CCDC142, W5PXI8_SHEEP, METTL6, NKRF, PLEKHA3, TSPAN12, NKIRAS2, CPAMD8, W5QFU9_SHEEP, PDIA5, VTCN1, BORCS5
Mostly uncharacterized, incl. Ral protein signal transduction, and Regulation of synaptic vesicle transport: IQCC, PCMT1, NKIRAS1, W5P4Q7_SHEEP, PELI3, W5P6G4_SHEEP, ABHD14B, TRIL, W5PM38_SHEEP, KCNA10, C19orf25, W5PXI8_SHEEP, METTL6, NKRF, PLEKHA3, NKIRAS2, CPAMD8, W5QFU9_SHEEP, PDIA5, VTCN1, BORCS5
Mixed, incl. Ral protein signal transduction, and Regulation of synaptic vesicle transport: PCMT1, NKIRAS1, ABHD14B, W5PM38_SHEEP, C19orf25, W5PXI8_SHEEP, METTL6, NKRF, PLEKHA3, NKIRAS2, PDIA5, BORCS5
Mixed, incl. Ral protein signal transduction, and Regulation of synaptic vesicle transport: PCMT1, ABHD14B, C19orf25, METTL6, NKIRAS2, PDIA5, BORCS5
Mixed, incl. Ral protein signal transduction, and PH domain containing protein Boi1/Boi2-like: NKIRAS1, W5PM38_SHEEP, W5PXI8_SHEEP, NKRF, PLEKHA3
Mixed, incl. Pellino, and Potassium channel, voltage dependent, Kv1: IQCC, W5P4Q7_SHEEP, PELI3, W5P6G4_SHEEP, KCNA10, CPAMD8
Mixed, incl. Regulation of myofibroblast differentiation, and Copper/zinc superoxide dismutase (SODC): SOD3, LOC101107001, NDP, GPATCH3, ZNF408, SLFN14, MPV17L, PDCD4, RECK, CCDC142, TSPAN12
Mixed, incl. Copper/zinc superoxide dismutase (SODC), and Regulation of establishment of blood-brain barrier: SOD3, LOC101107001, MPV17L, PDCD4, RECK
Mostly uncharacterized, incl. Helix-turn-helix, Psq domain, and Protein of unknown function DUF4553: DCAF16, W5NS28_SHEEP, W5NVF2_SHEEP, GBX1, WDFY3, IQCA1L, FAM184B, LCORL-2, TBC1D12, LCORL, PIRT, PACRGL, ZFAT, ZNF461, LRRC20, ZNF652, SHKBP1, FNBP4, LCOR-2, OR5AK2, MACC1, LASP1, CCDC61, AFG1L, NPAS1, MAMSTR, TEFM, PHF24, IGSF1, W5PTM3_SHEEP, RCN3, NOSIP, PRRG2, GUCD1, LCOR, FBXO8, PLEKHG7, FAM189A1, SLITRK6, IRS4, CPED1, ZFHX2, ZNF391, SMCO3, SLTM
Mostly uncharacterized, incl. SAP domain, and Homeobox protein GBX-1/2: DCAF16, GBX1, WDFY3, IQCA1L, FAM184B, LCORL-2, TBC1D12, LCORL, PACRGL, ZFAT, ZNF461, ZNF652, SHKBP1, OR5AK2, MACC1, LASP1, CCDC61, AFG1L, NPAS1, MAMSTR, TEFM, IGSF1, GUCD1, FBXO8, PLEKHG7, FAM189A1, IRS4, CPED1, ZFHX2, ZNF391, SLTM
Mostly uncharacterized, incl. Helix-turn-helix, Psq domain, and Protein FAM184A/B, N-terminal: DCAF16, WDFY3, FAM184B, LCORL-2, TBC1D12, LCORL, PACRGL, ZFAT, ZNF652, SHKBP1, MACC1, LASP1, AFG1L, MAMSTR, TEFM, GUCD1, FBXO8, PLEKHG7, CPED1, ZFHX2
Mostly uncharacterized, incl. Helix-turn-helix, Psq domain, and Protein FAM184A/B, N-terminal: DCAF16, WDFY3, FAM184B, LCORL-2, TBC1D12, LCORL, ZFAT, LASP1, MAMSTR, FBXO8, PLEKHG7, CPED1, ZFHX2
Mixed, incl. Helix-turn-helix, Psq domain, and Protein FAM184A/B, N-terminal: DCAF16, WDFY3, FAM184B, LCORL-2, LCORL, PLEKHG7
Mixed, incl. F-box-like, and Positive regulation of myotube differentiation: TBC1D12, MAMSTR, FBXO8, CPED1, ZFHX2
Mixed, incl. Helix-hairpin-helix motif, and Parkin co-regulated protein: PACRGL, ZNF652, SHKBP1, MACC1, AFG1L, TEFM, GUCD1
Mostly uncharacterized, incl. Homeobox protein GBX-1/2, and Activin receptor antagonist activity: GBX1, IQCA1L, ZNF461, OR5AK2, CCDC61, NPAS1, IGSF1, FAM189A1, IRS4, ZNF391, SLTM
Mixed, incl. Endosomal transmembrane epsin interactor 1-3, and ATPase family associated with various cellular activities (AAA): IQCA1L, ZNF461, CCDC61, FAM189A1, SLTM
